L-threonine biosynthesis in Streptomyces pluripotens

Class: Amino-acid biosynthesis. Proteins placed by automatic annotation (unreviewed entries).

Sub-pathway: L-threonine from L-aspartate
Step 1 of 5: aspartate kinase (EC 2.7.2.4). Genes: LK07_15585 (A0A221NZ10)
  L-aspartate + ATP = 4-phospho-L-aspartate + ADP [RHEA:23776]
Step 2 of 5: aspartate-semialdehyde dehydrogenase (EC 1.2.1.11). Genes: asd (LK07_11130, A0A221NWW9), asd (LK07_15580, A0A221NZ20)
  L-aspartate 4-semialdehyde + phosphate + NADP(+) = 4-phospho-L-aspartate + NADPH + H(+) [RHEA:24284]
Step 3 of 5: homoserine dehydrogenase (EC 1.1.1.3). Genes: LK07_24295 (A0A221P8Q3)
  L-homoserine + NAD(+) = L-aspartate 4-semialdehyde + NADH + H(+) [RHEA:15757]
  L-homoserine + NADP(+) = L-aspartate 4-semialdehyde + NADPH + H(+) [RHEA:15761]
Step 4 of 5: homoserine kinase (EC 2.7.1.39). Genes: thrB (LK07_24305, A0A221P366)
  L-homoserine + ATP = O-phospho-L-homoserine + ADP + H(+) [RHEA:13985]
Step 5 of 5: threonine synthase (EC 4.2.3.1). Genes: LK07_24300 (A0A221P2Z9)
  O-phospho-L-homoserine + H2O = L-threonine + phosphate [RHEA:10840]
